Purine nucleotide biosynthesis in Siccibacter turicensis

Class: Purine metabolism. Proteins placed by automatic annotation (unreviewed entries).

Other members. Genes: purR (C7G83_16065, A0A2P8VHG3)
